1-deoxy-D-xylulose 5-phosphate biosynthesis in Listeria booriae

Class: Metabolic intermediate biosynthesis. Proteins placed by automatic annotation (unreviewed entries).

Sub-pathway: 1-deoxy-D-xylulose 5-phosphate from D-glyceraldehyde 3-phosphate and pyruvate
Step 1 of 1: 1-deoxy-D-xylulose-5-phosphate synthase (EC 2.2.1.7). Genes: dxs (EP57_06970, A0A099WA31)
  D-glyceraldehyde 3-phosphate + pyruvate + H(+) = 1-deoxy-D-xylulose 5-phosphate + CO2 [RHEA:12605]
